2259134.3 (emmamglass/PATHGENN): Selenocompound metabolism
Organism: Sutterella megalosphaeroides
5 reactions and 12 genes.
The model file names no subsystems; reactions are grouped by the subsystem or pathway that their identifiers have in BiGG, VMH, KEGG or MetaCyc, so a group may be only a fragment of its pathway.
The model names genes by KEGG entries, such as pmob:HG718_01310. These are probably homologs, not this organism's own genes.

1. ATP:selenate adenylyltransferase, EC 2.7.7.4
   Selenate + ATP ⇌ PPi + Adenylylselenate  (cytosol)
   Genes: pmob:HG718_01310 or nja:NSJP_1464 or rpt:Rpal_0824 or reb:XU06_00650 or rpa:RPA0753 or bgz:XH91_06245

2. Selenocystathionine L-homocysteine-lyase (deaminating), EC 4.4.1.8
   Selenocystathionine + H2O ⇌ Selenohomocysteine + NH3 + Pyruvate  (cytosol)
   Genes: sutt:SUTMEG_08010

3. 5-methyltetrahydropteroyltri-L-glutamate:L-selenohomocysteine Se-methyltransferase, EC 2.1.1.13, 2.1.1.14
   5-Methyltetrahydropteroyltri-L-glutamate + Selenohomocysteine ⇌ Selenomethionine + Tetrahydropteroyltri-L-glutamate  (cytosol)
   Genes: sutt:SUTMEG_09440 or daa:AKL17_2636

4. Hydrogen selenide:NADP+ oxidoreductase, EC 1.8.1.-, 1.8.1.9
   Selenite + 3 NADPH + 4 H+ ⇌ Selenide + 3 H2O + 3 NADP  (cytosol)
   Genes: sutt:SUTMEG_00170 or chy:CHY_0560 or tsm:ASU32_13775

5. methaneselenol:NADP+ oxidoreductase, EC 1.8.1.9
   Methylselenic acid + 2 NADPH + 3 H+ ⇌ Methaneselenol + 2 H2O + 2 NADP  (cytosol)
   Genes: sutt:SUTMEG_00170 or chy:CHY_0560 or tsm:ASU32_13775

Genes: pmob:HG718_01310, nja:NSJP_1464, rpt:Rpal_0824, reb:XU06_00650, rpa:RPA0753, bgz:XH91_06245, sutt:SUTMEG_08010, sutt:SUTMEG_09440, daa:AKL17_2636, sutt:SUTMEG_00170, chy:CHY_0560, tsm:ASU32_13775